Target: Emc3
Organism: Rattus norvegicus (translated from human by orthology)
Identifier: Q5U2V8
Protein name: ER membrane protein complex subunit 3

Regulation collected from pathway and interaction resources:
A0A0G2JSI8 regulates transcription of Emc3 [HTRIdb; PMID 20610535]
Binding partners, no direction known: Emc2 [HINT, IntAct; PMID 22119785, 26496610, 32439656, 32459176, 33236988, 33961781, 35271311, 37196677, 37199759, 38517390]